EMBL GEMs Shewanella colwelliana ATCC 39565: Transport, extracellular
Organism: Shewanella colwelliana ATCC 39565
37 reactions and 29 genes.
The model file names no subsystems; reactions are grouped by the subsystem or pathway that their identifiers have in BiGG, VMH, KEGG or MetaCyc, so a group may be only a fragment of its pathway.

1. Acetaldehyde reversible transport
   Acetaldehyde [extracellular space] ⇌ Acetaldehyde [cytosol]
   Genes: none (spontaneous)

2. L alanine reversible transport via proton symport
   L-Alanine [extracellular space] + H+ [extracellular space] ⇌ L-Alanine [cytosol] + H+ [cytosol]
   Genes: WP_028762643.1 or WP_037428027.1

3. Alanine-Sodium symporter
   L-Alanine [extracellular space] + Sodium [extracellular space] → L-Alanine [cytosol] + Sodium [cytosol]
   Genes: WP_028762643.1 or WP_028762707.1

4. L-asparate transport via proton symport (3 H)
   L-Aspartate [extracellular space] + 3 H+ [extracellular space] → L-Aspartate [cytosol] + 3 H+ [cytosol]
   Genes: WP_028764348.1

5. Benzoate transport (diffusion)
   Benzoate [extracellular space] ⇌ Benzoate [cytosol]
   Genes: none (spontaneous)

6. Choline transport via proton symport
   Choline [extracellular space] + H+ [extracellular space] ⇌ Choline [cytosol] + H+ [cytosol]
   Genes: WP_028762180.1

7. CO2 transporter via diffusion
   CO2 [extracellular space] ⇌ CO2 [cytosol]
   Genes: none (spontaneous)

8. Deoxyadenosine transport in via proton symport
   Deoxyadenosine [extracellular space] + H+ [extracellular space] → Deoxyadenosine [cytosol] + H+ [cytosol]
   Genes: WP_028763261.1

9. Deoxycytidine transport in via proton symport
   Deoxycytidine [extracellular space] + H+ [extracellular space] → Deoxycytidine [cytosol] + H+ [cytosol]
   Genes: WP_028763261.1

10. D lactate transport via proton symport
   H+ [extracellular space] + D-Lactate [extracellular space] ⇌ H+ [cytosol] + D-Lactate [cytosol]
   Genes: WP_051413076.1

11. Deoxyuridine transport in via proton symport
   Deoxyuridine [extracellular space] + H+ [extracellular space] → Deoxyuridine [cytosol] + H+ [cytosol]
   Genes: WP_028763261.1

12. Ethanolamine transport via diffusion  extracellular
   Ethanolamine [extracellular space] ⇌ Ethanolamine [cytosol]

13. Formate transport via diffusion
   Formate [extracellular space] ⇌ Formate [cytosol]
   Genes: WP_028765425.1

14. L-fucose transport via proton symport
   L-Fucose [extracellular space] + H+ [extracellular space] ⇌ L-Fucose [cytosol] + H+ [cytosol]
   Genes: WP_028762808.1

15. Fumarate transport via proton symport (3 H)
   Fumarate [extracellular space] + 3 H+ [extracellular space] → Fumarate [cytosol] + 3 H+ [cytosol]
   Genes: WP_028764348.1

16. D-glucose transport in via proton symport
   D-Glucose [extracellular space] + H+ [extracellular space] → D-Glucose [cytosol] + H+ [cytosol]
   Genes: WP_028765148.1

17. Glycine reversible transport via proton symport
   Glycine [extracellular space] + H+ [extracellular space] ⇌ Glycine [cytosol] + H+ [cytosol]
   Genes: WP_028762643.1 or WP_037428027.1

18. H2O transport via diffusion
   H2O [extracellular space] ⇌ H2O [cytosol]
   Genes: WP_028762264.1 (can also be spontaneous)

19. H2St
   Hydrogen sulfide [extracellular space] ⇌ Hydrogen sulfide [cytosol]
   Genes: none (spontaneous)

20. Indole transport via proton symport, reversible
   H+ [extracellular space] + Indole [extracellular space] ⇌ H+ [cytosol] + Indole [cytosol]
   Genes: WP_028762977.1

21. Potassium reversible transport  via proton symport
   H+ [extracellular space] + Potassium [extracellular space] → H+ [cytosol] + Potassium [cytosol]
   Genes: WP_028763440.1 or WP_028764688.1 or WP_028765393.1 or WP_051412994.1

22. Lactose transport via proton symport
   H+ [extracellular space] + Lactose [extracellular space] ⇌ H+ [cytosol] + Lactose [cytosol]

23. LYStiDF
   L-Lysine [extracellular space] ⇌ L-Lysine [cytosol]

24. Malate transport via proton symport (3 H)
   3 H+ [extracellular space] + L-Malate [extracellular space] → 3 H+ [cytosol] + L-Malate [cytosol]
   Genes: WP_028764348.1

25. Sodium proton antiporter  HNA is 11
   Sodium [cytosol] + H+ [extracellular space] → H+ [cytosol] + Sodium [extracellular space]
   Genes: WP_028762491.1 or WP_028762604.1 or WP_051413072.1

26. Sodium proton antiporter (H:NA is 1.5)
   2 Sodium [cytosol] + 3 H+ [extracellular space] → 3 H+ [cytosol] + 2 Sodium [extracellular space]
   Genes: WP_028762034.1 or WP_028764068.1

27. Ammonia reversible transport
   Ammonium [extracellular space] ⇌ Ammonium [cytosol]
   Genes: WP_028762410.1 (can also be spontaneous)

28. O2 transport  diffusion
   O2 [extracellular space] ⇌ O2 [cytosol]
   Genes: none (spontaneous)

29. Phosphate reversible transport via symport
   H+ [extracellular space] + Phosphate [extracellular space] ⇌ H+ [cytosol] + Phosphate [cytosol]
   Genes: WP_028762926.1 or WP_028764149.1 or WP_028765525.1

30. L proline reversible transport via proton symport
   H+ [extracellular space] + L-Proline [extracellular space] ⇌ H+ [cytosol] + L-Proline [cytosol]
   Genes: WP_028765468.1

31. Na+/Proline-L symporter
   Sodium [extracellular space] + L-Proline [extracellular space] → Sodium [cytosol] + L-Proline [cytosol]
   Genes: WP_028765468.1

32. L-serine via sodium symport
   Sodium [extracellular space] + L-Serine [extracellular space] → Sodium [cytosol] + L-Serine [cytosol]
   Genes: WP_028764008.1

33. Succintate transport via proton symport (3 H)
   3 H+ [extracellular space] + Succinate [extracellular space] → 3 H+ [cytosol] + Succinate [cytosol]
   Genes: WP_028764348.1

34. Succinate transport via proton symport
   H+ [extracellular space] + Succinate [extracellular space] ⇌ H+ [cytosol] + Succinate [cytosol]
   Genes: WP_028763153.1

35. L-threonine  via sodium symport
   Sodium [extracellular space] + L-Threonine [extracellular space] → Sodium [cytosol] + L-Threonine [cytosol]
   Genes: WP_028764008.1

36. Uracil transport via facilated diffusion
   Uracil [extracellular space] ⇌ Uracil [cytosol]
   Genes: WP_028761978.1

37. Uridine transport in via proton symport
   H+ [extracellular space] + Uridine [extracellular space] → H+ [cytosol] + Uridine [cytosol]
   Genes: WP_028763261.1